Ddi2
Organism: Mus musculus (translated from human by orthology)
Evidence: text mining, prediction, high-throughput screens or automatic expansion of pathway diagrams; not curated as such by hand
Identifier: A2ADY9
Protein name: Protein DDI1 homolog 2

Text-mined or predicted regulation:
Egf (Pro-epidermal growth factor) acts on Ddi2 [BEL-Large-Corpus; PMID 17081983]
E2f4 (Transcription factor E2F4) regulates transcription of Ddi2 [PAZAR, DoRothEA confidence D; PMID 21247883]
Ets1 (Protein C-ets-1) regulates transcription of Ddi2 [PAZAR, DoRothEA confidence D; PMID 20019798]
Transcription factors without a cited paper, each regulates transcription of Ddi2: Arid2 [ReMap, DoRothEA confidence D]; Cebpa, Egr1, Foxa1, Foxp1, Hnf4a, Stat1 [PAZAR, DoRothEA confidence D]; Fos [HOCOMOCO, PAZAR, DoRothEA confidence C]; Znf263 [ENCODE-proximal, PAZAR, DoRothEA confidence D]
Phosphorylation at Ser194 by Egf [BEL-Large-Corpus; PMID 17081983]